A KEGG organism pathway
Organism: Streptomyces chartreusis (Prokaryotes > Bacteria > Actinomycetota > Streptomyces)
Projected from a reference pathway through KEGG orthologs, so not all of it need apply to this organism.

## Reactions
Formaldehyde => Formate. Formaldehyde + NAD+ + H2O <=> Formate + NADH + H+ (R00604, EC 1.2.1.46). Catalysed by glutathione-independent formaldehyde dehydrogenase: fdhA (CP983_32650).
Chloroacetaldehyde => Chloroacetic acid. Chloroacetaldehyde + NAD+ + H2O <=> Chloroacetic acid + NADH + H+ (R05286, EC 1.2.1.3). Catalysed by aldehyde dehydrogenase (NAD+): CP983_34385, CP983_43155, CP983_00145, CP983_16150, CP983_19105, CP983_30480.
Chloroacetic acid => Glycolate. Chloroacetic acid + H2O <=> Glycolate + Hydrochloric acid (R05287, EC 3.8.1.3). Catalysed by haloacetate dehalogenase: CP983_41320.
trans-3-Chloro-2-propene-1-ol => trans-3-Chloroallyl aldehyde. trans-3-Chloro-2-propene-1-ol + NAD+ <=> trans-3-Chloroallyl aldehyde + NADH + H+ (R05233, EC 1.1.1.1). Catalysed by alcohol dehydrogenase: CP983_43050; S-(hydroxymethyl)glutathione dehydrogenase / alcohol dehydrogenase: CP983_34390, CP983_30610; alcohol dehydrogenase, propanol-preferring: CP983_40865.
trans-3-Chloroallyl aldehyde => trans-3-Chloroacrylic acid. trans-3-Chloroallyl aldehyde + H2O <=> trans-3-Chloroacrylic acid + 2 H+ (R05237, EC 1.2.1.3). Catalysed by aldehyde dehydrogenase (NAD+): CP983_34385, CP983_43155, CP983_00145, CP983_16150, CP983_19105, CP983_30480.
cis-3-Chloro-2-propene-1-ol => cis-3-Chloroallyl aldehyde. cis-3-Chloro-2-propene-1-ol + NAD+ <=> cis-3-Chloroallyl aldehyde + NADH + H+ (R05234, EC 1.1.1.1). Catalysed by alcohol dehydrogenase: CP983_43050; S-(hydroxymethyl)glutathione dehydrogenase / alcohol dehydrogenase: CP983_34390, CP983_30610; alcohol dehydrogenase, propanol-preferring: CP983_40865.
cis-3-Chloroallyl aldehyde => cis-3-Chloroacrylic acid. cis-3-Chloroallyl aldehyde + H2O <=> cis-3-Chloroacrylic acid + 2 H+ (R05238, EC 1.2.1.3). Catalysed by aldehyde dehydrogenase (NAD+): CP983_34385, CP983_43155, CP983_00145, CP983_16150, CP983_19105, CP983_30480.

This pathway is Chloroalkane and chloroalkene degradation - Streptomyces chartreusis.
KEGG pathway scha00625
Class: Metabolism > Xenobiotics biodegradation and metabolism
